# Glycolysis / Gluconeogenesis - Exiguobacterium marinum
KEGG pathway emm00010
Organism: Exiguobacterium marinum (Prokaryotes > Bacteria > Bacilli > Exiguobacterium)
Genes are placed on KEGG's reference pathway by orthology. The organism may not use every step.
Class: Metabolism > Carbohydrate metabolism

## Glycolysis, core module involving three-carbon compounds (module M00002, complete in this genome)
1. Glycerone phosphate <=> D-Glyceraldehyde 3-phosphate. D-Glyceraldehyde 3-phosphate <=> Glycerone phosphate (R01015, EC 5.3.1.1). Catalysed by triosephosphate isomerase (TIM): tpiA (PTI97_09920).
2. D-Glyceraldehyde 3-phosphate <=> 3-Phospho-D-glyceroyl phosphate. D-Glyceraldehyde 3-phosphate + Orthophosphate + NAD+ <=> 3-Phospho-D-glyceroyl phosphate + NADH + H+ (R01061, EC 1.2.1.12, 1.2.1.59). Catalysed by glyceraldehyde 3-phosphate dehydrogenase (phosphorylating): gap (PTI97_09930); glyceraldehyde-3-phosphate dehydrogenase (NAD(P)+) (phosphorylating): PTI97_08995. Alternatively: D-Glyceraldehyde 3-phosphate + Orthophosphate + NADP+ <=> 3-Phospho-D-glyceroyl phosphate + NADPH + H+ (R01063, EC 1.2.1.59). Catalysed by glyceraldehyde-3-phosphate dehydrogenase (NAD(P)+) (phosphorylating): PTI97_08995.
3. 3-Phospho-D-glyceroyl phosphate <=> 3-Phospho-D-glycerate. ATP + 3-Phospho-D-glycerate <=> ADP + 3-Phospho-D-glyceroyl phosphate (R01512, EC 2.7.2.3). Catalysed by phosphoglycerate kinase: PTI97_09925.
4. 3-Phospho-D-glycerate <=> 2-Phospho-D-glycerate. 2-Phospho-D-glycerate <=> 3-Phospho-D-glycerate (R01518, EC 5.4.2.11, 5.4.2.12). Catalysed by 2,3-bisphosphoglycerate-dependent phosphoglycerate mutase: PTI97_00165; 2,3-bisphosphoglycerate-independent phosphoglycerate mutase: gpmI (PTI97_09915).
5. 2-Phospho-D-glycerate <=> Phosphoenolpyruvate. 2-Phospho-D-glycerate <=> Phosphoenolpyruvate + H2O (R00658, EC 4.2.1.11). Catalysed by enolase 1/2/3: eno (PTI97_09910).
6. Phosphoenolpyruvate => Pyruvate. ATP + Pyruvate <=> ADP + Phosphoenolpyruvate (R00200, EC 2.7.1.40). Catalysed by pyruvate kinase: pyk (PTI97_09050).

## Pyruvate oxidation, pyruvate => acetyl-CoA (module M00307, complete in this genome)
1. Pyruvate + Thiamin diphosphate => 2-(alpha-Hydroxyethyl)thiamine diphosphate. Pyruvate + Thiamin diphosphate <=> 2-(alpha-Hydroxyethyl)thiamine diphosphate + CO2 (R00014, EC 1.2.4.1). Catalysed by pyruvate dehydrogenase E1 component subunit alpha: pdhA (PTI97_05000); pyruvate dehydrogenase E1 component subunit beta: PTI97_05005.
2. 2-(alpha-Hydroxyethyl)thiamine diphosphate + Enzyme N6-(lipoyl)lysine <=> [Dihydrolipoyllysine-residue acetyltransferase] S-acetyldihydrolipoyllysine + Thiamin diphosphate (R03270, EC 1.2.4.1). Catalysed by pyruvate dehydrogenase E1 component subunit alpha: pdhA; pyruvate dehydrogenase E1 component subunit beta: PTI97_05005.
3. [Dihydrolipoyllysine-residue acetyltransferase] S-acetyldihydrolipoyllysine <=> Acetyl-CoA + Enzyme N6-(dihydrolipoyl)lysine. Acetyl-CoA + Enzyme N6-(dihydrolipoyl)lysine <=> CoA + [Dihydrolipoyllysine-residue acetyltransferase] S-acetyldihydrolipoyllysine (R02569, EC 2.3.1.12). Catalysed by pyruvate dehydrogenase E2 component (dihydrolipoyllysine-residue acetyltransferase): PTI97_05010.
  Alternative to steps 1-3: Pyruvate => Acetyl-CoA. Pyruvate + CoA + NAD+ <=> Acetyl-CoA + CO2 + NADH + H+ (R00209, EC 1.2.1.104). Catalysed by pyruvate dehydrogenase E1 component subunit alpha: pdhA; pyruvate dehydrogenase E1 component subunit beta: PTI97_05005; dihydrolipoyl dehydrogenase: lpdA (PTI97_05015), lpdA (PTI97_08250); pyruvate dehydrogenase E2 component (dihydrolipoyllysine-residue acetyltransferase): PTI97_05010.
4. Enzyme N6-(dihydrolipoyl)lysine <=> Enzyme N6-(lipoyl)lysine. Enzyme N6-(dihydrolipoyl)lysine + NAD+ <=> Enzyme N6-(lipoyl)lysine + NADH + H+ (R07618, EC 1.8.1.4). Catalysed by dihydrolipoyl dehydrogenase: lpdA.

## Glycolysis (Embden-Meyerhof pathway), glucose => pyruvate (module M00001, partly present)
1. alpha-D-Glucose => alpha-D-Glucose 6-phosphate. ATP + alpha-D-Glucose <=> ADP + alpha-D-Glucose 6-phosphate (R01786, EC 2.7.1.2). Catalysed by glucokinase: PTI97_08460.
2. alpha-D-Glucose 6-phosphate <=> D-Fructose 6-phosphate (R13199, EC 5.3.1.9). Catalysed by glucose-6-phosphate isomerase: PTI97_09430.
3. D-Fructose 6-phosphate => D-Fructose 1,6-bisphosphate. ATP + D-Fructose 6-phosphate <=> ADP + D-Fructose 1,6-bisphosphate (R00756, EC 2.7.1.11). Catalysed by 6-phosphofructokinase 1: pfkA (PTI97_09055).
4. D-Fructose 1,6-bisphosphate <=> Glycerone phosphate + D-Glyceraldehyde 3-phosphate. Reaction R01068. No gene is listed for this step.
5. Glycerone phosphate <=> D-Glyceraldehyde 3-phosphate. Reaction R01015 (tpiA), as in step 1 of module M00002.
6. D-Glyceraldehyde 3-phosphate <=> 3-Phospho-D-glyceroyl phosphate. Reaction R01061 (gap, PTI97_08995), as in step 2 of module M00002. Alternatively: Reaction R01063 (PTI97_08995), as in step 2 of module M00002.
7. 3-Phospho-D-glyceroyl phosphate <=> 3-Phospho-D-glycerate. Reaction R01512 (PTI97_09925), as in step 3 of module M00002.
8. 3-Phospho-D-glycerate <=> 2-Phospho-D-glycerate. Reaction R01518 (PTI97_00165, gpmI), as in step 4 of module M00002.
9. 2-Phospho-D-glycerate <=> Phosphoenolpyruvate. Reaction R00658 (eno), as in step 5 of module M00002.
10. Phosphoenolpyruvate => Pyruvate. Reaction R00200 (pyk), as in step 6 of module M00002.

## Gluconeogenesis, oxaloacetate => fructose-6P (module M00003, partly present)
1. Oxaloacetate => Phosphoenolpyruvate. ATP + Oxaloacetate <=> ADP + Phosphoenolpyruvate + CO2 (R00341, EC 4.1.1.49). Catalysed by phosphoenolpyruvate carboxykinase (ATP): pckA (PTI97_09415).
2. Phosphoenolpyruvate <=> 2-Phospho-D-glycerate. Reaction R00658 (eno), as in step 5 of module M00002.
3. 2-Phospho-D-glycerate <=> 3-Phospho-D-glycerate. Reaction R01518 (PTI97_00165, gpmI), as in step 4 of module M00002.
4. 3-Phospho-D-glycerate <=> 3-Phospho-D-glyceroyl phosphate. Reaction R01512 (PTI97_09925), as in step 3 of module M00002.
5. 3-Phospho-D-glyceroyl phosphate <=> D-Glyceraldehyde 3-phosphate. Reaction R01061 (gap, PTI97_08995), as in step 2 of module M00002. Alternatively: Reaction R01063 (PTI97_08995), as in step 2 of module M00002.
6. D-Glyceraldehyde 3-phosphate <=> Glycerone phosphate. Reaction R01015 (tpiA), as in step 1 of module M00002.
7. Glycerone phosphate + D-Glyceraldehyde 3-phosphate <=> D-Fructose 1,6-bisphosphate. Reaction R01068. No gene is listed for this step.
8. D-Fructose 1,6-bisphosphate => D-Fructose 6-phosphate. D-Fructose 1,6-bisphosphate + H2O <=> D-Fructose 6-phosphate + Orthophosphate (R00762, EC 3.1.3.11). Catalysed by fructose-1,6-bisphosphatase II: glpX (PTI97_09625), glpX (PTI97_12180).

## Further reactions
  alpha-D-Glucose <=> beta-D-Glucose (R01602, EC 5.1.3.3). Catalysed by aldose 1-epimerase: PTI97_11450.
  beta-D-Glucose => beta-D-Glucose 6-phosphate. ATP + beta-D-Glucose <=> ADP + beta-D-Glucose 6-phosphate (R01600, EC 2.7.1.2). Catalysed by glucokinase: PTI97_08460.
  alpha-D-Glucose 6-phosphate <=> beta-D-Glucose 6-phosphate (R02739, EC 5.3.1.9). Catalysed by glucose-6-phosphate isomerase: PTI97_09430.
  alpha-D-Glucose 6-phosphate <=> beta-D-Fructose 6-phosphate (R02740, EC 5.3.1.9). Catalysed by glucose-6-phosphate isomerase: PTI97_09430.
  D-Glyceraldehyde 3-phosphate => 3-Phospho-D-glycerate. D-Glyceraldehyde 3-phosphate + NADP+ + H2O <=> 3-Phospho-D-glycerate + NADPH + H+ (R01058, EC 1.2.1.9). Catalysed by glyceraldehyde-3-phosphate dehydrogenase (NADP+): PTI97_08045.
  Acetate => Acetyl-CoA. ATP + Acetate + CoA <=> AMP + Diphosphate + Acetyl-CoA (R00235, EC 6.2.1.1). Catalysed by acetyl-CoA synthetase: acsA (PTI97_09185).
  Acetaldehyde <=> Acetate. Acetaldehyde + NAD+ + H2O <=> Acetate + NADH + H+ (R00710, EC 1.2.1.3). Catalysed by aldehyde dehydrogenase (NAD+): PTI97_02720.
  Acetaldehyde <=> Acetate. Acetaldehyde + NADP+ + H2O <=> Acetate + NADPH + H+ (R00711, EC 1.2.1.-). Catalysed by aldehyde dehydrogenase: PTI97_03100.
  (S)-Lactate <=> Pyruvate. (S)-Lactate + NAD+ <=> Pyruvate + NADH + H+ (R00703, EC 1.1.1.27). Catalysed by L-lactate dehydrogenase: PTI97_08480, PTI97_09675.
  Ethanol <=> Acetaldehyde. Ethanol + NAD+ <=> Acetaldehyde + NADH + H+ (R00754, EC 1.1.1.1). Catalysed by acetaldehyde dehydrogenase / alcohol dehydrogenase: adhE (PTI97_06650); alcohol dehydrogenase, propanol-preferring: adhP (PTI97_00195).
  D-Glucose 1-phosphate <=> alpha-D-Glucose 6-phosphate (R00959, EC 5.4.2.2). Catalysed by phosphoglucomutase: PTI97_03310.
  D-Glucose => alpha-D-Glucose 6-phosphate. Protein N(pi)-phospho-L-histidine + D-Glucose <=> Protein histidine + alpha-D-Glucose 6-phosphate (R02738, EC 2.7.1.199). Catalysed by sugar PTS system EIIA component: PTI97_00495, PTI97_10410; maltose/glucose PTS system EIICB component: PTI97_11915; glucose PTS system EIICBA or EIICB component: ptsG (PTI97_09530), ptsG (PTI97_09535), PTI97_11640.
  Salicin => Salicin 6-phosphate. Protein N(pi)-phospho-L-histidine + Salicin <=> Protein histidine + Salicin 6-phosphate (R04394, EC 2.7.1.-). Catalysed by sugar PTS system EIIA component: PTI97_00495, PTI97_10410.
  Salicin 6-phosphate => beta-D-Glucose 6-phosphate. Salicin 6-phosphate + H2O <=> Salicyl alcohol + beta-D-Glucose 6-phosphate (R05134, EC 3.2.1.86). Catalysed by 6-phospho-beta-glucosidase: PTI97_11230; 6-phospho-beta-glucosidase: PTI97_00540, PTI97_01880, bglA (PTI97_07025).
  Arbutin => Arbutin 6-phosphate. Protein N(pi)-phospho-L-histidine + Arbutin <=> Protein histidine + Arbutin 6-phosphate (R05132, EC 2.7.1.-). Catalysed by sugar PTS system EIIA component: PTI97_00495, PTI97_10410.
  Arbutin 6-phosphate => beta-D-Glucose 6-phosphate. Arbutin 6-phosphate + H2O <=> Hydroquinone + beta-D-Glucose 6-phosphate (R05133, EC 3.2.1.86). Catalysed by 6-phospho-beta-glucosidase: PTI97_11230; 6-phospho-beta-glucosidase: PTI97_00540, PTI97_01880, bglA.

## Modules complete in this genome
  Glycolysis, core module involving three-carbon compounds (M00002)
  Pyruvate oxidation, pyruvate => acetyl-CoA (M00307)
